Organism: Mycobacterium botniense. Proteins placed by automatic annotation (unreviewed entries).

Member: ribonucleoside-diphosphate reductase (EC 1.17.4.1). Genes: nrdF2 (MBOT_40350, A0A7I9Y3N2), nrdE2 (MBOT_40380, A0A7I9Y464)
  a 2'-deoxyribonucleoside 5'-diphosphate + [thioredoxin]-disulfide + H2O = a ribonucleoside 5'-diphosphate + [thioredoxin]-dithiol [RHEA:23252]

Pathway: DNA replication (genetic information processing) in Mycobacterium botniense.
